PlantSEED subsystem: F0F1-type ATP synthase (mitochondrial)

Organism: Oryza sativa Japonica Group. PlantSEED functional roles with their genes and reactions; genes were assigned by protein similarity to curated Arabidopsis enzymes.

ATP synthase alpha chain (EC 3.6.3.14)
  genes: LOC_Os12g23630.1, LOC_Os01g08350.1, LOC_Os09g08910.1
  ADP [inside] + Phosphate [inside] + 4 H+ [outside] <=> H2O [inside] + ATP [inside] + 3 H+ [inside]
ATP synthase beta chain (EC 3.6.3.14)
  genes: LOC_Os05g47980.1, LOC_Os01g49190.1
  ADP [inside] + Phosphate [inside] + 4 H+ [outside] <=> H2O [inside] + ATP [inside] + 3 H+ [inside]
ATP synthase delta' chain (EC 3.6.3.14)
  genes: LOC_Os07g31300.1
  ADP [inside] + Phosphate [inside] + 4 H+ [outside] <=> H2O [inside] + ATP [inside] + 3 H+ [inside]
ATP synthase epsilon chain (EC 3.6.3.14)
  genes: LOC_Os08g15170.1
  ADP [inside] + Phosphate [inside] + 4 H+ [outside] <=> H2O [inside] + ATP [inside] + 3 H+ [inside]
ATP synthase gamma chain (EC 3.6.3.14)
  genes: LOC_Os10g17280.1
  ADP [inside] + Phosphate [inside] + 4 H+ [outside] <=> H2O [inside] + ATP [inside] + 3 H+ [inside]

Class: Energy; Nucleic acids